Organism: Ehrlichia chaffeensis str. Arkansas. Proteins placed by automatic annotation (unreviewed entries).

Sub-pathway: FMN from riboflavin (ATP route)
Step 1 of 1: riboflavin kinase (EC 2.7.1.26); FAD synthase (EC 2.7.7.2). Genes: ribF (ECH_1061, Q2GFD7)
  riboflavin + ATP = FMN + ADP + H(+) [RHEA:14357]
  FMN + ATP + H(+) = FAD + diphosphate [RHEA:17237]

Pathway: FMN biosynthesis (cofactor biosynthesis) in Ehrlichia chaffeensis str. Arkansas.
